Lipoprotein biosynthesis (N-acyl transfer) in Ramlibacter lithotrophicus

Class: Protein modification. Proteins placed by automatic annotation (unreviewed entries).

Member: apolipoprotein N-acyltransferase (EC 2.3.1.269). Genes: lnt (RAMLITH_20200, A0A7X6I8B9)
  N-terminal S-1,2-diacyl-sn-glyceryl-L-cysteinyl-[lipoprotein] + a glycerophospholipid = N-acyl-S-1,2-diacyl-sn-glyceryl-L-cysteinyl-[lipoprotein] + a 2-acyl-sn-glycero-3-phospholipid + H(+) [RHEA:48228]
